A KEGG organism pathway
Organism: Chitinophaga sp. MD30 (Prokaryotes > Bacteria > Bacteroidota > Chitinophaga)
Genes are placed on KEGG's reference pathway by orthology. The organism may not use every step.

Reactions:
  di-trans,poly-cis-Undecaprenyl diphosphate => di-trans,poly-cis-Undecaprenyl phosphate. di-trans,poly-cis-Undecaprenyl diphosphate + H2O <=> di-trans,poly-cis-Undecaprenyl phosphate + Orthophosphate (R05627, EC 3.6.1.27). Catalysed by undecaprenyl-diphosphatase: CK934_07805.

Name of this pathway: Teichoic acid biosynthesis - Chitinophaga sp. MD30
KEGG pathway chim00552
Class: Metabolism > Glycan biosynthesis and metabolism
